One subsystem of AGORA2 Fructobacillus durionis DSM 19113, a genome-scale metabolic model of Fructobacillus durionis DSM 19113, version 2.01: 56 reactions and 17 genes.

reaction | equation | compartment | EC | gene rule | PMID
CDP-glycerol polyglycerophosphate glycerophosphotransferase | N-Acetyl-beta-D-mannosaminyl-1,4-N-acetyl-D- glucosaminyldiphosphoundecaprenol + 45 CDPglycerol <=> 45 CMP + 45 H+ + Prenol-45n teichoic acid | cytosol | - | - | -
D-alanine-polyphosphoribitol ligase | 45 D-alanine + 45 ATP + Prenol-45n teichoic acid => 45 AMP + 45 H2O + 45 Diphosphate + Prenol-45n teichoic acid-alanine substituted | cytosol | - | BMZ93_RS04775 and BMZ93_RS04765 and BMZ93_RS04760 and BMZ93_RS04770 | -
Teichoic acid D-alanine substituted export | Peptidoglycan polymer (n-1 subunits) + Prenol-45n teichoic acid-alanine substituted <=> glycerol teichoic acid (n=45), linked, D-ala substituted + Undecaprenyl phosphate | cytosol | - | - | -
UDP-N-acetylglucosamine:undecaprenylphosphate N-acetylglucosamine -1-phosphate transferase | UDP-N-acetyl-alpha-D-glucosamine(2-) + Undecaprenyl phosphate => UMP + Undecaprenyl diphospho N-acetyl-glucosamine | cytosol | 2.7.8.33 | - | -
Minor teichoic acid synthesis (n=30) | H2O + 30 UDP-N-acetyl-D-galactosamine(2-) + 30 UDPglucose <=> minor teichoic acid (acetylgalactosamine glucose phosphate, n=30) + 30 UDP + 30 UMP | cytosol | - | - | -
phospho-N-acetylmuramoyl-pentapeptide-transferase (gamma-glutamate) | UDP-N-acetylmuramoyl-L-alanyl-gamma-D-glutamyl-L-lysyl-D-alanyl-D-alanine + Undecaprenyl phosphate => Undecaprenyl-diphospho-N-acetylmuramoyl-L-alanyl-gamma-D-glutamyl-L-lysyl-D-alanyl-D-alanine + UMP | cytosol | 2.7.8.13 | BMZ93_RS03020 | -
UDP-N-acetylglucosamine-N-acetylmuramyl-(pentapeptide)pyrophosphoryl-undecaprenol N-acetylglucosamine transferase | Undecaprenyl-diphospho-N-acetylmuramoyl-L-alanyl-gamma-D-glutamyl-L-lysyl-D-alanyl-D-alanine + UDP-N-acetyl-alpha-D-glucosamine(2-) => H+ + Undecaprenyl-diphospho-N-acetylmuramoyl-(N-acetylglucosamine)-L-alanyl-gamma-D-glutamyl-L-lysyl-D-alanyl-D-alanine + UDP | cytosol | 2.4.1.227 | BMZ93_RS03030 | -
glutamine synthetase (uaaGgla) | ATP + Ammonium + Undecaprenyl-diphospho-N-acetylmuramoyl-(N-acetylglucosamine)-L-alanyl-gamma-D-glutamyl-L-lysyl-D-alanyl-D-alanine => ADP + H+ + phosphate + Undecaprenyl-diphospho-N-acetylmuramoyl-(N-acetylglucosamine)-L-alanyl-D-isoglutaminyl-L-lysyl-D-alanyl-D-alanine | cytosol | 6.3.1.2 | BMZ93_RS02535 | -
phospho-N-acetylmuramoyl-pentapeptide-transferase (meso-2,6-diaminopimelate) | Undecaprenyl phosphate + UDP-N-acetylmuramoyl-L-alanyl-D-glutamyl-meso-2,6-diaminopimeloyl-D-alanyl-D-alanine => Undecaprenyl-diphospho-N-acetylmuramoyl-L-alanyl-D-glutamyl-meso-2,6-diaminopimeloyl-D-alanyl-D-alanine + UMP | cytosol | 2.7.8.13 | BMZ93_RS03020 | -
UDP-N-acetylglucosamine-N-acetylmuramyl-(pentapeptide)pyrophosphoryl-undecaprenol N-acetylglucosamine transferase | UDP-N-acetyl-alpha-D-glucosamine(2-) + Undecaprenyl-diphospho-N-acetylmuramoyl-L-alanyl-D-glutamyl-meso-2,6-diaminopimeloyl-D-alanyl-D-alanine => H+ + Undecaprenyl-diphospho-N-acetylmuramoyl-(N-acetylglucosamine)-L-ala-D-glu-meso-2,6-diaminopimeloyl-D-ala-D-ala + UDP | cytosol | 2.4.1.227 | BMZ93_RS03030 | -
glutamine synthetase (uaagmda) | ATP + Ammonium + Undecaprenyl-diphospho-N-acetylmuramoyl-(N-acetylglucosamine)-L-ala-D-glu-meso-2,6-diaminopimeloyl-D-ala-D-ala => ADP + H+ + phosphate + Undecaprenyl-diphospho-N-acetylmuramoyl-(N-acetylglucosamine)-L-alanyl-D-glutaminyl-meso-2,6-diaminopimeloyl-D-alanyl-D-alanine | cytosol | 6.3.1.2 | BMZ93_RS02535 | -
Peptidoglycan subunit synthesis | Peptidoglycan polymer (n-1 subunits) + H+ + Undecaprenyl-diphospho-N-acetylmuramoyl-(N-acetylglucosamine)-L-ala-D-glu-meso-2,6-diaminopimeloyl-D-ala-D-ala => Peptidoglycan polymer (n subunits) + CO2 + Undecaprenyl diphosphate | cytosol | - | BMZ93_RS01515 | -
undecaprenyl-diphosphatase | H2O + Undecaprenyl diphosphate => H+ + phosphate + Undecaprenyl phosphate | cytosol | 3.6.1.27 | - | -
Teichoic acid glucose substituted export | Peptidoglycan polymer (n-1 subunits) + Prenol-45n teichoic acid-glucose substituted <=> glycerol teichoic acid (n=45), linked, glucose substituted + Undecaprenyl phosphate | cytosol | - | - | -
Teichoic acid unsubstituted export | Peptidoglycan polymer (n-1 subunits) + Prenol-45n teichoic acid <=> glycerol teichoic acid (n=45), linked, unsubstituted + Undecaprenyl phosphate | cytosol | - | - | -
Polyglycerol-phosphate alpha-glucosyltransferase | Prenol-45n teichoic acid + 45 UDPglucose <=> 45 H+ + Prenol-45n teichoic acid-glucose substituted + 45 UDP | cytosol | - | BMZ93_RS03125 | -
glucosamine-1-phosphate N-acetyltransferase | Acetyl-CoA + D-Glucosamine 1-phosphate => N-Acetyl-D-glucosamine 1-phosphate + CoA + H+ | cytosol | 2.3.1.157 | BMZ93_RS00670 and BMZ93_RS00670 | -
glutamine synthetase (uaaAgld) | ATP + Ammonium + Undecaprenyl-diphospho-N-acetylmuramoyl-(N-acetylglucosamine)-L-alanyl-D-glutamyl-L-lysyl-D-alanyl-D-alanine => ADP + H+ + phosphate + Undecaprenyl-diphospho-N-acetylmuramoyl-(N-acetylglucosamine)-L-alanyl-D-glutaminyl-L-lysyl-D-alanyl-D-alanine | cytosol | 6.3.1.2 | BMZ93_RS02535 | -
Hexadecanoyl(palmitoyl)-glycerol-3-phosphate O-acyltransferase | Glycerol 3-phosphate + fa6coa,Iso-C16:0 CoA Isohexadecanoyl-CoA <=> 1-hexadecanoyl-sn-glycerol 3-phosphate + CoA | cytosol | - | BMZ93_RS00470 and BMZ93_RS02515 | -
isoheptadecanoyl-UDP-glucosyltransferase (monoglucosyl) | 1,2-Diisoheptadecanoyl-sn-glycerol + UDPglucose <=> H+ + Monoglucosyl-1,2 diisoheptadecanoylglycerol + UDP | cytosol | - | - | -
isoheptadecanoyl-UDP-glucosyltransferase (diglucosyl) | Monoglucosyl-1,2 diisoheptadecanoylglycerol + UDPglucose <=> Diglucosyl-1,2 diisoheptadecanoylglycerol + H+ + UDP | cytosol | - | - | -
isoheptadecanoyl-lipoteichoic acid synthesis (n=24), linked, unsubstituted | 24 CDPglycerol + Diglucosyl-1,2 diisoheptadecanoylglycerol <=> 24 CMP + 24 H+ + Isoheptadecanoyllipoteichoic acid (n=24), linked, unsubstituted | cytosol | 2.7.8.12 | - | -
Isoheptadecanoyl-lipoteichoic acid synthesis n=24 linked glucose substituted | Isoheptadecanoyllipoteichoic acid (n=24), linked, unsubstituted + 24 UDPglucose <=> 24 H+ + Isoheptadecanoyllipoteichoic acid (n=24), linked, glucose substituted + 24 UDP | cytosol | - | BMZ93_RS03125 | -
Isoheptadecanoyl-lipoteichoic acid synthesis n=24 unlinked D-alanine substituted | 24 D-alanine + 24 ATP + Isoheptadecanoyllipoteichoic acid (n=24), linked, unsubstituted => 24 AMP + 24 H2O + Isoheptadecanoyllipoteichoic acid (n=24), linked, D-alanine substituted + 24 Diphosphate | cytosol | - | BMZ93_RS04760 | -
isoheptadecanoyl-lipoteichoic acid synthesis (n=24), linked, N-acetylglucosamine substituted | Isoheptadecanoyllipoteichoic acid (n=24), linked, unsubstituted + 24 UDP-N-acetyl-alpha-D-glucosamine(2-) <=> 24 H+ + Isoheptadecanoyllipoteichoic acid (n=24), linked, N-acetyl-D-glucosamine + 24 UDP | cytosol | 2.7.8.- | - | -
phosphoglucosamine mutase | D-Glucosamine 1-phosphate <=> D-Glucosamine 6-phosphate | cytosol | 5.4.2.10 | BMZ93_RS01065 | -
Stearoyl-glycerol-3-phosphate O-acyltransferase | Glycerol 3-phosphate + Stearoyl-CoA (n-C18:0CoA) => 1-octadecanoyl-sn-glycerol 3-phosphate + CoA | cytosol | - | BMZ93_RS02515 and BMZ93_RS00470 | -
Stearoyl-UDP-glucosyltransferase monoglucosyl | 1,2-Diacyl-sn-glycerol (dioctadecanoyl, n-C18:0) + UDPglucose => H+ + Monoglucosyl-1,2 distearoylglycerol + UDP | cytosol | - | - | -
Stearoyl-UDP-glucosyltransferase diglucosyl | Monoglucosyl-1,2 distearoylglycerol + UDPglucose => Diglucosyl-1,2 distearoylglycerol + H+ + UDP | cytosol | - | - | -
stearoyl-lipoteichoic acid synthesis (n=24), linked, unsubstituted | 24 CDPglycerol + Diglucosyl-1,2 distearoylglycerol <=> 24 CMP + 24 H+ + Stearoyllipoteichoic acid (n=24), linked, unsubstituted | cytosol | 2.7.8.12 | - | -
Stearoyl-lipoteichoic acsd synthesis n=24 linked glucose substituted | Stearoyllipoteichoic acid (n=24), linked, unsubstituted + 24 UDPglucose <=> 24 H+ + Stearoyllipoteichoic acid (n=24), linked, glucose substituted + 24 UDP | cytosol | - | BMZ93_RS03125 | -
Stearoyl-lipoteichoic acid synthesis n=24 unlinked D-alanine substituted | 24 D-alanine + 24 ATP + Stearoyllipoteichoic acid (n=24), linked, unsubstituted => 24 AMP + 24 H2O + 24 Diphosphate + Stearoyllipoteichoic acid (n=24), linked, D-alanine substituted | cytosol | - | BMZ93_RS04760 | -
stearoyl-lipoteichoic acid synthesis (n=24), linked, N-acetylglucosamine substituted | Stearoyllipoteichoic acid (n=24), linked, unsubstituted + 24 UDP-N-acetyl-alpha-D-glucosamine(2-) <=> 24 H+ + Stearoyllipoteichoic acid (n=24), linked, N-acetyl-D-glucosamine + 24 UDP | cytosol | 2.7.8.- | - | -
Tetradecanoyl-CoA(myristoyl)-glycerol-3-phosphate O-acyltransferase | Glycerol 3-phosphate + Tetradecanoyl-CoA (n-C14:0CoA) <=> 1-tetradecanoyl-sn-glycerol 3-phosphate + CoA | cytosol | - | BMZ93_RS02515 and BMZ93_RS00470 | -
anteisoheptadecanoyl-lipoteichoic acid synthesis (n=24), linked, unsubstituted | 24 CDPglycerol + Diglucosyl-1,2 dianteisoheptadecanoylglycerol <=> Anteisoheptadecanoyllipoteichoic acid (n=24), linked, unsubstituted + 24 CMP + 24 H+ | cytosol | 2.7.8.12 | - | -
Anteisoheptadecanoyl-lipoteichoic acid synthesis n=24 linked glucose substituted | Anteisoheptadecanoyllipoteichoic acid (n=24), linked, unsubstituted + 24 UDPglucose <=> Anteisoheptadecanoyllipoteichoic acid (n=24), linked, glucose substituted + 24 H+ + 24 UDP | cytosol | - | BMZ93_RS03125 | -
Anteisoheptadecanoyl-lipoteichoic acid synthesis n=24 unlinked D-alanine substituted | Anteisoheptadecanoyllipoteichoic acid (n=24), linked, unsubstituted + 24 D-alanine + 24 ATP => Anteisoheptadecanoyllipoteichoic acid (n=24), linked, D-alanine substituted + 24 AMP + 24 H2O + 24 Diphosphate | cytosol | - | BMZ93_RS04760 | -
anteisoheptadecanoyl-lipoteichoic acid synthesis (n=24), linked, N-acetylglucosamine substituted | Anteisoheptadecanoyllipoteichoic acid (n=24), linked, unsubstituted + 24 UDP-N-acetyl-alpha-D-glucosamine(2-) <=> Anteisoheptadecanoyllipoteichoic acid (n=24), linked, N-acetyl-D-glucosamine + 24 H+ + 24 UDP | cytosol | 2.7.8.- | - | -
Myristoyl-lipoteichoic acid synthesis n=24 linked glucose substituted | Myristoyllipoteichoic acid (n=24), linked, unsubstituted + 24 UDPglucose <=> 24 H+ + Myristoyllipoteichoic acid (n=24), linked, glucose substituted + 24 UDP | cytosol | - | BMZ93_RS03125 | -
Palmitoyl-lipoteichoic acid synthesis n=24 linked glucose substituted | Palmitoyllipoteichoic acid (n=24), linked, unsubstituted + 24 UDPglucose <=> 24 H+ + Palmitoyllipoteichoic acid (n=24), linked, glucose substituted + 24 UDP | cytosol | - | BMZ93_RS03125 | -
Anteisopentadecanoyl-lipoteichoic acid synthesis n=24 linked glucose substituted | Anteisopentadecanoyllipoteichoic acid (n=24), linked, unsubstituted + 24 UDPglucose <=> Anteisopentadecanoyllipoteichoic acid (n=24), linked, glucose substituted + 24 H+ + 24 UDP | cytosol | - | BMZ93_RS03125 | -
Isotetradecanoyl-lipoteichoic acid synthesis n=24 linked glucose substituted | Isotetradecanoyllipoteichoic acid (n=24), linked, unsubstituted + 24 UDPglucose <=> 24 H+ + Isotetradecanoyllipoteichoic acid (n=24), linked, glucose substituted + 24 UDP | cytosol | - | BMZ93_RS03125 | -
Isopentadecanoyl-lipoteichoic acid synthesis n=24 linked glucose substituted | Isopentadecanoyllipoteichoic acid (n=24), linked, unsubstituted + 24 UDPglucose <=> 24 H+ + Isopentadecanoyllipoteichoic acid (n=24), linked, glucose substituted + 24 UDP | cytosol | - | BMZ93_RS03125 | -
Isohexadecanoyl-lipoteichoic acid synthesis n=24 linked glucose substituted | Isohexadecanoyllipoteichoic acid (n=24), linked, unsubstituted + 24 UDPglucose <=> 24 H+ + Isohexadecanoyllipoteichoic acid (n=24), linked, glucose substituted + 24 UDP | cytosol | - | BMZ93_RS03125 | -
Myristoyl-lipoteichoic acid synthesis n=24 unlinked D-alanine substituted | 24 D-alanine + 24 ATP + Myristoyllipoteichoic acid (n=24), linked, unsubstituted => 24 AMP + 24 H2O + Myristoyllipoteichoic acid (n=24), linked, D-alanine substituted + 24 Diphosphate | cytosol | - | BMZ93_RS04760 | -
Palmitoyl-lipoteichoic acid synthesis n=24 unlinked D-alanine substituted | 24 D-alanine + 24 ATP + Palmitoyllipoteichoic acid (n=24), linked, unsubstituted => 24 AMP + 24 H2O + Palmitoyllipoteichoic acid (n=24), linked, D-alanine substituted + 24 Diphosphate | cytosol | - | BMZ93_RS04760 | -
Anteisopentadecanoyl-lipoteichoic acid synthesis n=24 unlinked D-alanine substituted | Anteisopentadecanoyllipoteichoic acid (n=24), linked, unsubstituted + 24 D-alanine + 24 ATP => Anteisopentadecanoyllipoteichoic acid (n=24), linked, D-alanine substituted + 24 AMP + 24 H2O + 24 Diphosphate | cytosol | - | BMZ93_RS04760 | -
Isotetradecanoyl-lipoteichoic acid synthesis n=24 unlinked D-alanine substituted | 24 D-alanine + 24 ATP + Isotetradecanoyllipoteichoic acid (n=24), linked, unsubstituted => 24 AMP + 24 H2O + Isotetradecanoyllipoteichoic acid (n=24), linked, D-alanine substituted + 24 Diphosphate | cytosol | - | BMZ93_RS04760 | -
Isopentadecanoyl-lipoteichoic acid synthesis n=24 unlinked D-alanine substituted | 24 D-alanine + 24 ATP + Isopentadecanoyllipoteichoic acid (n=24), linked, unsubstituted => 24 AMP + 24 H2O + Isopentadecanoyllipoteichoic acid (n=24), linked, D-alanine substituted + 24 Diphosphate | cytosol | - | BMZ93_RS04760 | -
Isohexadecanoyl-lipoteichoic acid synthesis n=24 unlinked D-alanine substituted | 24 D-alanine + 24 ATP + Isohexadecanoyllipoteichoic acid (n=24), linked, unsubstituted => 24 AMP + 24 H2O + Isohexadecanoyllipoteichoic acid (n=24), linked, D-alanine substituted + 24 Diphosphate | cytosol | - | BMZ93_RS04760 | -
UDP-N-acetylenolpyruvoylglucosamine reductase | H+ + NADPH + UDP-N-acetyl-3-O-(1-carboxyvinyl)-D-glucosamine => NADP+ + UDP-N-acetylmuramate | cytosol | 1.1.1.158 | BMZ93_RS01045 | -
UDP-N-acetylmuramoyl-L-alanine synthetase | L-alanine + ATP + UDP-N-acetylmuramate => ADP + H+ + phosphate + UDP-N-acetylmuramoyl-L-alanine | cytosol | 6.3.2.8 | BMZ93_RS02555 | -
UDP-N-acetylmuramoyl-L-alanyl-D-glutamate synthetase | ATP + D-Glutamate + UDP-N-acetylmuramoyl-L-alanine => ADP + H+ + phosphate + UDP-N-acetylmuramoyl-L-alanyl-D-glutamate | cytosol | 6.3.2.9 | BMZ93_RS03025 | -
UDP-N-acetylmuramoyl-L-alanyl-D-glutamyl-meso-2,6-diaminopimelate synthetase | meso-2,6-Diaminoheptanedioate + ATP + UDP-N-acetylmuramoyl-L-alanyl-D-glutamate => ADP + H+ + phosphate + UDP-N-acetylmuramoyl-L-alanyl-D-gamma-glutamyl-meso-2,6-diaminopimelate | cytosol | 6.3.2.13 | - | -
UDP-N-acetylmuramoyl-L-alanyl-D-glutamyl-meso-2,6-diaminopimeloyl-D-alanyl-D-alanine synthetase | D-Alanyl-D-alanine + ATP + UDP-N-acetylmuramoyl-L-alanyl-D-gamma-glutamyl-meso-2,6-diaminopimelate => ADP + H+ + phosphate + UDP-N-acetylmuramoyl-L-alanyl-D-glutamyl-meso-2,6-diaminopimeloyl-D-alanyl-D-alanine | cytosol | 6.3.2.15 | - | -
Undecaprenyl diphosphate synthase | Farnesyl diphosphate + 8 Isopentenyl diphosphate => 8 Diphosphate + Undecaprenyl diphosphate | cytosol | 2.5.1.31 | BMZ93_RS03380 | -

Genes: BMZ93_RS04775, BMZ93_RS04765, BMZ93_RS04760, BMZ93_RS04770, BMZ93_RS00670, BMZ93_RS02535, BMZ93_RS00470, BMZ93_RS02515, BMZ93_RS03020, BMZ93_RS01515, BMZ93_RS01065, BMZ93_RS03125, BMZ93_RS03030, BMZ93_RS03025, BMZ93_RS02555, BMZ93_RS01045, BMZ93_RS03380

Subsystem: Cell wall biosynthesis